# Predicted complex ADAT2-ADAT3-ARMC12
Organism: Homo sapiens
Complex Portal accession: CPX-12406

Components:
- ARMC12 (Armadillo repeat-containing protein 12, UniProt Q5T9G4)
- ADAT2 (tRNA-specific adenosine-34 deaminase catalytic subunit ADAT2, UniProt Q7Z6V5)
- ADAT3 (tRNA-specific adenosine-34 deaminase regulatory subunit ADAT3, UniProt Q96EY9)

hu.MAP: huMAP3_13739.1
Evidence: machine learning method evidence used in automatic assertion (ECO:0008004)